L-serine biosynthesis in Aplosporella prunicola CBS 121167

Class: Amino-acid biosynthesis. Proteins placed by automatic annotation (unreviewed entries).

Sub-pathway: L-serine from 3-phospho-D-glycerate
Step 1 of 3: phosphoglycerate dehydrogenase (EC 1.1.1.95). Genes: K452DRAFT_303107 (A0A6A6AVG0)
  (2R)-3-phosphoglycerate + NAD(+) = 3-phosphooxypyruvate + NADH + H(+) [RHEA:12641]
Step 1 of 3: phosphoglycerate dehydrogenase (EC 1.1.1.95); 2-oxoglutarate reductase (EC 1.1.1.399). Genes: K452DRAFT_297418 (A0A6A6BFF7)
  (2R)-3-phosphoglycerate + NAD(+) = 3-phosphooxypyruvate + NADH + H(+) [RHEA:12641]
  (R)-2-hydroxyglutarate + NAD(+) = 2-oxoglutarate + NADH + H(+) [RHEA:49612]
Step 2 of 3: phosphoserine transaminase (EC 2.6.1.52). Genes: K452DRAFT_308906 (A0A6A6BCA5)
  O-phospho-L-serine + 2-oxoglutarate = 3-phosphooxypyruvate + L-glutamate [RHEA:14329]
  4-(phosphooxy)-L-threonine + 2-oxoglutarate = (R)-3-hydroxy-2-oxo-4-phosphooxybutanoate + L-glutamate [RHEA:16573]

Not placed at a step:
Other members. Genes: K452DRAFT_290668 (A0A6A6B2U0)
